Organism: Vagococcus vulneris. Proteins placed by automatic annotation (unreviewed entries).

Sub-pathway: formate from pyruvate
Step 1 of 1: formate C-acetyltransferase (EC 2.3.1.54). Genes: CBF37_00760 (A0A430A2E0)
  formate + acetyl-CoA = pyruvate + CoA [RHEA:11844]

Pathway: pyruvate fermentation (fermentation) in Vagococcus vulneris.
